A KEGG organism pathway
Organism: Flavobacterium psychrophilum CSF259-93 (Prokaryotes > Bacteria > Bacteroidota > Flavobacterium)
The steps and any description are KEGG's general ones. This genome's genes are matched to them by orthology.

## Reaction sequence 1
(1) Lycopene <=> gamma-Carotene (R05341, EC 5.5.1.19). Catalysed by lycopene beta-cyclase: FPSM_01915.
(2) gamma-Carotene <=> beta-Carotene (R03824, EC 5.5.1.19). Catalysed by lycopene beta-cyclase: FPSM_01915.
(3) beta-Carotene => beta-Cryptoxanthin. beta-Carotene + 2 Reduced ferredoxin + H+ + Oxygen <=> beta-Cryptoxanthin + 2 Oxidized ferredoxin + H2O (R07558, EC 1.14.15.24). Catalysed by beta-carotene 3-hydroxylase: FPSM_01919.
(4) beta-Cryptoxanthin => Zeaxanthin. beta-Cryptoxanthin + 2 Reduced ferredoxin + H+ + Oxygen <=> Zeaxanthin + 2 Oxidized ferredoxin + H2O (R07559, EC 1.14.15.24). Catalysed by beta-carotene 3-hydroxylase: FPSM_01919.

## Reaction sequence 2 (genes listed for only part of it)
(1) Lycopene => delta-Carotene. Reaction R06963. No gene is listed for this step.
(2) delta-Carotene <=> alpha-Carotene (R06962, EC 5.5.1.19). Catalysed by lycopene beta-cyclase: FPSM_01915.
(3) alpha-Carotene => Zeinoxanthin. alpha-Carotene + 2 Reduced ferredoxin + H+ + Oxygen <=> Zeinoxanthin + 2 Oxidized ferredoxin + H2O (R07530, EC 1.14.15.24). Catalysed by beta-carotene 3-hydroxylase: FPSM_01919.
(4) Zeinoxanthin => Lutein. Reaction R07531. No gene is listed for this step.

## Further reactions
- 15-cis-Phytoene => all-trans-Phytofluene. 15-cis-Phytoene + Acceptor <=> all-trans-Phytofluene + Reduced acceptor (R09692, EC 1.3.99.28, 1.3.99.29, 1.3.99.31). Catalysed by phytoene desaturase: FPSM_01917.
- all-trans-Phytofluene => all-trans-zeta-Carotene. all-trans-Phytofluene + Acceptor <=> all-trans-zeta-Carotene + Reduced acceptor (R04787, EC 1.3.99.28, 1.3.99.29, 1.3.99.31). Catalysed by phytoene desaturase: FPSM_01917.
- all-trans-zeta-Carotene => all-trans-Neurosporene. all-trans-zeta-Carotene + Reduced acceptor + Oxygen <=> all-trans-Neurosporene + 2 H2O + Acceptor (R04798, EC 1.3.99.26, 1.3.99.28, 1.3.99.31). Catalysed by phytoene desaturase: FPSM_01917.
- all-trans-Neurosporene => Lycopene. all-trans-Neurosporene + Reduced acceptor + Oxygen <=> Lycopene + Acceptor + 2 H2O (R04800, EC 1.3.99.26, 1.3.99.31). Catalysed by phytoene desaturase: FPSM_01917.
- Canthaxanthin => Phoenicoxanthin. Canthaxanthin + 2 Reduced ferredoxin + H+ + Oxygen <=> Phoenicoxanthin + 2 Oxidized ferredoxin + H2O (R07568, EC 1.14.15.24). Catalysed by beta-carotene 3-hydroxylase: FPSM_01919.
- Phoenicoxanthin => Astaxanthin. Phoenicoxanthin + 2 Reduced ferredoxin + H+ + Oxygen <=> Astaxanthin + 2 Oxidized ferredoxin + H2O (R07572, EC 1.14.15.24). Catalysed by beta-carotene 3-hydroxylase: FPSM_01919.
- all-trans-Neurosporene <=> beta-Zeacarotene (R04801, EC 5.5.1.19). Catalysed by lycopene beta-cyclase: FPSM_01915.
- beta-Zeacarotene <=> 7,8-Dihydro-beta-carotene (R07856, EC 5.5.1.19). Catalysed by lycopene beta-cyclase: FPSM_01915.
- alpha-Cryptoxanthin => Lutein. alpha-Cryptoxanthin + 2 Reduced ferredoxin + H+ + Oxygen <=> Lutein + 2 Oxidized ferredoxin + H2O (R07851, EC 1.14.15.24). Catalysed by beta-carotene 3-hydroxylase: FPSM_01919.
- Echinenone => 3'-Hydroxyechinenone. Echinenone + 2 Reduced ferredoxin + H+ + Oxygen <=> 3'-Hydroxyechinenone + 2 Oxidized ferredoxin + H2O (R07561, EC 1.14.15.24). Catalysed by beta-carotene 3-hydroxylase: FPSM_01919.
- 3'-Hydroxyechinenone => Adonixanthin. 3'-Hydroxyechinenone + 2 Reduced ferredoxin + H+ + Oxygen <=> Adonixanthin + 2 Oxidized ferredoxin + H2O (R07569, EC 1.14.15.24). Catalysed by beta-carotene 3-hydroxylase: FPSM_01919.
- Echinenone => 3-Hydroxyechinenone. Echinenone + 2 Reduced ferredoxin + H+ + Oxygen <=> 3-Hydroxyechinenone + 2 Oxidized ferredoxin + H2O (R07562, EC 1.14.15.24). Catalysed by beta-carotene 3-hydroxylase: FPSM_01919.
- 3-Hydroxyechinenone => Adonixanthin. 3-Hydroxyechinenone + 2 Reduced ferredoxin + H+ + Oxygen <=> Adonixanthin + 2 Oxidized ferredoxin + H2O (R07570, EC 1.14.15.24). Catalysed by beta-carotene 3-hydroxylase: FPSM_01919.

## Compounds on the reference map, across all species
Geranylgeranyl diphosphate; trans,trans-Farnesyl diphosphate; beta-Carotene; Prephytoene diphosphate; Presqualene diphosphate; all-trans-Phytoene; all-trans-Phytofluene; 15-cis-Phytoene; all-trans-zeta-Carotene; all-trans-Neurosporene; Lycopene; alpha-Carotene; beta-Zeacarotene; gamma-Carotene; Abscisate; Zeaxanthin; Antheraxanthin; Astaxanthin; Canthaxanthin; Capsanthin; Capsorubin; delta-Carotene; Zeinoxanthin; beta-Cryptoxanthin; Echinenone; Lutein; Neoxanthin; Neurosporaxanthin; Torulene; Violaxanthin; Strigol; Phaseic acid; 9'-cis-Neoxanthin; 9-cis-Violaxanthin; Xanthoxin; Xanthoxic acid; Abscisic aldehyde; Abscisic alcohol; 8'-Hydroxyabscisate; 9,9'-dicis-zeta-Carotene; 7,9,7',9'-tetracis-Lycopene; 1'-Hydroxy-gamma-carotene; 1'-Hydroxytorulene; 1'-Hydroxy-gamma-carotene glucoside; 1'-Hydroxy-gamma-carotene glucoside ester; 3,4-Dehydrolycopene; 3,4-Dehydrorhodopin; Anhydrorhodovibrin; Rhodovibrin; Hydroxyspirilloxanthin; Spirilloxanthin; 2-Ketospirilloxanthin; 2,2'-Diketospirilloxanthin; 3,4-Dihydroanhydrorhodovibrin; 3',4'-Dihydrorhodovibrin; 3,4,3',4'-Tetrahydrospirilloxanthin; Chloroxanthin; 3,4-Dihydrospheroidene; Demethylspheroidene; Spheroidene; Hydroxyspheroidene; Spheroidenone; Hydroxyspheroidenone; Chlorobactene; Hydroxychlorobactene; Hydroxychlorobactene glucoside; Hydroxychlorobactene glucoside ester; (2'S)-Deoxymyxol 2'-(2,4-di-O-methyl-alpha-L-fucoside); (3R,2'S)-Myxol 2'-(2,4-di-O-methyl-alpha-L-fucoside); (2'S)-Deoxymyxol 2'-alpha-L-fucoside; (3R,2'S)-Myxol 2'-alpha-L-fucoside; (3S,2'S)-4-Ketomyxol 2'-alpha-L-fucoside; Isorenieratene; 3'-Hydroxyechinenone; 3-Hydroxyechinenone; Phoenicoxanthin; Adonixanthin; Zeaxanthin diglucoside; Abscisic acid glucose ester; Dihydrophaseic acid; alpha-Cryptoxanthin; Thermocryptoxanthin; Thermozeaxanthin; Thermobiszeaxanthin; 4,4'-Diapophytoene; 4,4'-Diaponeurosporene; 4,4'-Diaponeurosporenic acid; Glucosyl-4,4'-diaponeurosporenoate; Staphyloxanthin; Rhodopinal; Rhodopinal glucoside; (2S,2'S)-Oscillol; (2S,2'S)-Oscillol 2,2'-di(alpha-L-fucoside); epsilon-Carotene; R.g.-Keto I; R.g.-Keto III; Thiothece-474; Okenone; Caloxanthin; Nostoxanthin; 7,8-Dihydro-beta-carotene; beta-Isorenieratene; Astaxanthin diester; Strigolactone ABC-rings; 5-Deoxystrigol; 7,9,9'-tricis-Neurosporene; 9,15,9'-tricis-zeta-Carotene; 15,9'-dicis-Phytofluene; 1-Hydroxy-1,2-dihydrolycopene; 4,4'-Diapolycopene; 4,4'-Diapolycopenedial; 4'-Apo-beta,psi-caroten-4'-al; 9-cis-beta-Carotene; 9-cis-10'-Apo-beta-carotenal; Carlactone; 4,4'-Diapolycopene-4,4'-dioate; Dihydroisopentenyldehydrorhodopin; Isopentenyldehydrorhodopin; Dihydrobisanhydrobacterioruberin; 1'-Hydroxy-1',2'-dihydro-beta,psi-caroten-4'-one; Bisanhydrobacterioruberin; Monoanhydrobacterioruberin; Bacterioruberin

The pathway described above: Carotenoid biosynthesis - Flavobacterium psychrophilum CSF259-93
KEGG pathway fpc00906
Class: Metabolism > Metabolism of terpenoids and polyketides

## Modules complete in this genome
- Zeaxanthin biosynthesis, lycopene => beta-carotene => zeaxanthin (M01045)

## Related pathways
- Terpenoid backbone biosynthesis
